S-adenosyl-L-methionine biosynthesis in Streptomyces mexicanus

Class: Amino-acid biosynthesis. Proteins placed by automatic annotation (unreviewed entries).

Sub-pathway: S-adenosyl-L-methionine from L-methionine
Step 1 of 1: methionine adenosyltransferase (EC 2.5.1.6). Genes: metK (H1R13_29670, A0A7X1I5A2)
  L-methionine + ATP + H2O = S-adenosyl-L-methionine + phosphate + diphosphate [RHEA:21080]
